NAD Metabolism in Thiomicrospira cyclica ALM1
Subsystem of EMBL GEMs Thiomicrospira cyclica ALM1, a genome-scale metabolic model of Thiomicrospira cyclica ALM1. It holds 4 reactions and 2 genes.
The model file names no subsystems; reactions are grouped by the subsystem or pathway that their identifiers have in BiGG, VMH, KEGG or MetaCyc, so a group may be only a fragment of its pathway.

reaction | equation | compartment | EC | gene rule | PMID
NADS2: Nicotinate-mononucleotide adenylyltransferase | ATP + Deamino-NAD+ + L-Glutamine + H2O -> AMP + L-Glutamate + H+ + NAD+ + Diphosphate | cytosol | 6.3.5.1 | WP_013835669.1 | -
NMNHYD: Nicotinamide ribonucleotide phosphohydrolase | H2O + NMN -> Phosphate + N Ribosylnicotinamide C11H15N2O5 | cytosol | 3.1.3.5 | WP_013835671.1 | -
NICRNS: Nicotinate D-ribonucleotide synthase (ATP) | ATP + Nicotinate D-ribonucleoside -> ADP + H+ + Nicotinate D-ribonucleotide | cytosol | 2.7.1.173 | WP_013835671.1 | -
NT5C: 5'-nucleotidase | H2O + Nicotinate D-ribonucleotide -> Phosphate + Nicotinate D-ribonucleoside | cytosol | 3.1.3.5 | - | -